FAD biosynthesis in Acetomicrobium mobile DSM 13181

Class: Cofactor biosynthesis. Proteins placed by automatic annotation (unreviewed entries).

Sub-pathway: FAD from FMN
Step 1 of 1: FAD synthase (EC 2.7.7.2); riboflavin kinase (EC 2.7.1.26). Genes: Anamo_0940 (I4BWA9)
  FMN + ATP + H(+) = FAD + diphosphate [RHEA:17237]
  riboflavin + ATP = FMN + ADP + H(+) [RHEA:14357]
